# BnaA04g16710D targets

Organism: Brassica napus
Source: PlantRegMap
Method: promoter motif matches that lie in conserved elements or pass the FunTFBS conservation filter

Targets with a functional binding site (FunTFBS) (286):
BnaA10g27300D, BnaC08g32430D, BnaC09g42590D, BnaC03g66340D, BnaA09g32390D, BnaC03g77710D, BnaA01g30340D, BnaA04g06510D, BnaC01g40850D, BnaAnng31640D, BnaAnng17860D, BnaC03g65100D, BnaC02g13250D, BnaA05g11450D, BnaC04g30360D, BnaC09g05840D, BnaA07g27360D, BnaC08g43860D, BnaC06g27240D, BnaC06g13970D, BnaA06g10860D, BnaCnng22200D, BnaC04g54310D, BnaC04g56960D, BnaC08g02440D,
BnaC09g32420D, BnaC06g16490D, BnaA03g10160D, BnaC04g31720D, BnaA04g04260D, BnaA09g11020D, BnaC05g45020D, BnaA04g17700D, BnaA05g11580D, BnaA06g07410D, BnaC01g32010D, BnaA05g11550D, BnaA02g16100D, BnaC01g16610D, BnaA05g25770D, BnaA05g27200D, BnaCnng33870D, BnaC02g22190D, BnaC08g36630D, BnaA05g01730D, BnaA09g38670D, BnaA08g30450D, BnaA08g11350D, BnaA03g33330D, BnaC06g20130D,
BnaC03g25870D, BnaA05g24460D, BnaA03g34010D, BnaC02g41010D, BnaA07g38630D, BnaCnng02340D, BnaC05g22320D, BnaC03g40040D, BnaA06g14110D, BnaAnng30660D, BnaA10g21680D, BnaA10g05670D, BnaC03g30570D, BnaA07g08850D, BnaA08g24190D, BnaA02g19300D, BnaA01g03740D, BnaA10g00280D, BnaA07g34150D, BnaA09g38750D, BnaA06g08460D, BnaA01g19880D, BnaC07g49170D, BnaA02g31940D, BnaA07g27030D,
BnaA05g36880D, BnaC02g16540D, BnaC06g21670D, BnaA08g07210D, BnaA06g05810D, BnaC09g15310D, BnaA05g09220D, BnaA06g39460D, BnaC03g12960D, BnaC09g48030D, BnaA09g15860D, BnaA03g57810D, BnaA09g37320D, BnaC05g41300D, BnaCnng14480D, BnaA06g09030D, BnaC03g15380D, BnaAnng03960D, BnaA09g14650D, BnaA05g24660D, BnaC05g12360D, BnaA05g04450D, BnaA05g26130D, BnaCnng04710D, BnaA04g00130D,
BnaC04g01830D, BnaA05g31140D, BnaC05g45010D, BnaC03g76940D, BnaA10g01480D, BnaC08g17680D, BnaC05g23640D, BnaC04g37260D, BnaC04g12540D, BnaA01g30020D, BnaC03g20900D, BnaA01g20980D, BnaC07g37700D, BnaC04g52250D, BnaC08g05790D, BnaA03g43200D, BnaA06g11630D, BnaA03g07000D, BnaC08g15530D, BnaCnng01780D, BnaC02g40650D, BnaA07g05170D, BnaC03g75280D, BnaCnng37980D, BnaC04g42740D,
BnaCnng75880D, BnaA07g25210D, BnaA03g19610D, BnaC01g27920D, BnaA04g00860D, BNAC08G23940D, BnaA08g03290D, BnaCnng03780D, BnaC01g08490D, BnaA07g16570D, BnaC02g01490D, BnaC06g07020D, BnaA07g05230D, BnaA08g18330D, BnaCnng55650D, BnaC05g35830D, BnaC04g38750D, BnaC04g00570D, BnaA07g00850D, BnaA02g29800D, BnaA03g08470D, BnaC06g30110D, BnaA07g27180D, BnaC05g36820D, BnaA08g21090D,
BnaC08g05340D, BnaC06g31080D, BnaA08g04900D, BnaC06g32130D, BnaCnng09590D, BnaAnng31920D, BnaA01g09470D, BnaA06g40750D, BnaAnng02450D, BnaA06g22720D, BnaA10g22080D, BnaC05g37690D, BnaA01g05830D, BnaA06g18620D, BnaA03g60100D, BnaA08g03430D, BnaC01g25520D, BnaC03g63780D, BnaUnng04550D, BnaC06g31320D, BnaC03g14920D, BnaA07g23220D, BnaC02g25570D, BnaC05g03850D, BnaC07g50630D,
BnaC06g16200D, BnaC08g27080D, BnaA05g27670D, BnaC04g27650D, BnaC05g33360D, BnaC07g21260D, BNAA09G33150D, BnaA07g20540D, BnaA05g01010D, BnaA09g18410D, BnaC05g51920D, BnaC01g04950D, BnaA09g08020D, BnaC05g39730D, BnaC04g04410D, BnaA06g10520D, BnaC07g48460D, BnaC04g29740D, BnaAnng23540D, BnaA03g05180D, BnaA05g32930D, BnaC09g43820D, BnaA09g45320D, BnaAnng07940D, BnaA06g14160D,
BnaC09g30620D, BnaC05g38660D, BnaCnng58370D, BnaA05g34190D, BnaC02g09710D, BnaC08g46240D, BnaA06g14130D, BnaAnng31380D, BnaC07g35040D, BnaC03g49020D, BnaC07g11540D, BnaC03g62960D, BnaC04g00090D, BnaA08g27230D, BnaC08g03490D, BnaA08g03440D, BnaA02g18760D, BnaC07g34350D, BnaC01g34100D, BnaC03g70190D, BnaC01g37520D, BnaA05g25150D, BnaA03g12500D, BnaC01g04610D, BNAC04G24850D,
BnaA03g23110D, BnaC05g21930D, BnaC07g45620D, BnaA02g34160D, BnaC01g35670D, BnaC05g39340D, BnaC04g17300D, BnaA08g16650D, BnaA06g34960D, BnaA07g03130D, BnaCnng05150D, BnaC02g05600D, BnaA03g37970D, BnaC09g45860D, BnaA02g33710D, BnaA06g13110D, BnaC02g07360D, BnaC02g29370D, BnaA05g07360D, BnaC02g29860D, BnaC08g25870D, BnaC04g04420D, BnaC03g76300D, BnaA08g12140D, BnaC04g21070D,
BnaCnng68660D, BnaUnng03230D, BnaC08g22780D, BnaAnng21200D, BnaA03g10280D, BnaA05g18770D, BnaA09g07110D, BnaC03g74690D, BnaA07g08480D, BnaC07g00280D, BnaA08g11420D, BnaAnng03290D, BnaC06g31100D, BnaA03g22610D, BnaCnng53120D, BnaA02g32960D, BnaC08g05120D, BnaA02g00450D, BnaA04g29100D, BnaA07g13090D, BnaC03g13040D, BnaA03g17840D, BnaAnng12450D, BnaCnng21430D, BnaC05g12440D,
BnaC09g53390D, BnaC03g76160D, BnaA03g33610D, BnaA09g04670D, BnaC05g25570D, BnaC04g03870D, BnaAnng38280D, BnaA09g40410D, BnaA06g14120D, BnaC02g46260D, BnaA06g37900D
